Cell cycle organisation > DNA replication > initiation
Marchantia polymorpha, MapMan bin assignment (PLAZA 5.0)

Identifier: 13.2.2
Parent bin: Cell cycle organisation > DNA replication
Child terms with annotated genes: Cell cycle organisation > DNA replication > initiation > auxiliary factor (CDC45) (1); Cell cycle organisation > DNA replication > initiation > MCM8-9 auxiliary complex (2); Cell cycle organisation > DNA replication > initiation > CDC45-recruitment factor (MCM10) (1); Cell cycle organisation > DNA replication > initiation > replicated DNA checkpoint protein (TopBP1) (1); Cell cycle organisation > DNA replication > initiation > GINS DNA replication fork maintenance complex (5)

Cell cycle organisation > DNA replication > initiation > auxiliary factor (CDC45) (1):
- Mapoly0045s0042

Cell cycle organisation > DNA replication > initiation > MCM8-9 auxiliary complex (2):
Mapoly0006s0301, Mapoly0080s0056

Cell cycle organisation > DNA replication > initiation > CDC45-recruitment factor (MCM10) (1):
Mapoly0068s0001

Cell cycle organisation > DNA replication > initiation > replicated DNA checkpoint protein (TopBP1) (1):
Mapoly0010s0152

Cell cycle organisation > DNA replication > initiation > GINS DNA replication fork maintenance complex (5):
Mapoly0034s0059 Mapoly0053s0030 Mapoly0008s0246 Mapoly0001s0197 Mapoly0029s0136
